AMP biosynthesis via salvage pathway in Haematococcus lacustris

Class: Purine metabolism. Proteins placed by automatic annotation (unreviewed entries).

Sub-pathway: AMP from adenine
Step 1 of 1: adenine phosphoribosyltransferase (EC 2.4.2.7). Genes: HaLaN_14887 (A0A699ZH58)
  AMP + diphosphate = 5-phospho-alpha-D-ribose 1-diphosphate + adenine [RHEA:16609]

Sub-pathway: AMP from adenosine
Step 1 of 1: adenosine kinase (EC 2.7.1.20). Genes: HaLaN_08125 (A0A699Z0A6)
  adenosine + ATP = AMP + ADP + H(+) [RHEA:20824]
